Organism: Brenthis ino. Proteins placed by automatic annotation (unreviewed entries).

Member: cholesterol 7-desaturase (EC 1.14.19.21). Genes: BINO364_LOCUS15828 (A0A8J9YHD8)
  cholesterol + NADH + O2 + H(+) = 7-dehydrocholesterol + NAD(+) + 2 H2O [RHEA:51644]
  cholesterol + NADPH + O2 + H(+) = 7-dehydrocholesterol + NADP(+) + 2 H2O [RHEA:45024]

Pathway: dafachronic acid biosynthesis (steroid hormone biosynthesis) in Brenthis ino.
